Organism: Hordeum vulgare
Source: MapMan bin assignment (PLAZA 5.0)

Genes assigned to this bin (1):
- Horvu_MOREX_4H01G050000

MapMan bin: Vesicle trafficking > post-Golgi trafficking > vesicle tethering > HOPS/CORVET tethering complexes > HOPS-specific component VPS39
Identifier: 22.3.4.9.5
Parent bin: Vesicle trafficking > post-Golgi trafficking > vesicle tethering > HOPS/CORVET tethering complexes
